Galactose metabolism in Okibacterium fritillariae VKM Ac 2059
Subsystem of EMBL GEMs Okibacterium fritillariae VKM Ac 2059, a genome-scale metabolic model of Okibacterium fritillariae VKM Ac 2059. It holds 4 reactions and 3 genes.
The model file names no subsystems; reactions are grouped by the subsystem or pathway that their identifiers have in BiGG, VMH, KEGG or MetaCyc, so a group may be only a fragment of its pathway.

reaction | equation | compartment | EC | gene rule | PMID
GALT: Galactose 1 phosphate uridylyltransferase | Alpha-D-Galactose 1-phosphate + H+ + UTP <=> Diphosphate + UDPgalactose | cytosol | 2.7.7.64 | WP_079727022.1 | -
RAFGH: Raffinose galactohydrolase | H2O + Raffinose => D-Galactose + Sucrose | cytosol | 3.2.1.22 | WP_079728875.1 | -
GLCAASE3: Beta-glucuronidase (tryptophanyl) | H2O + Tryptophanyl-beta-D-glucuronide => D-Glucuronate + H+ + L-Tryptophan | cytosol | - | WP_079726557.1 | -
GLCURT: Glucuronosyltransferase (tryptophanyl) | L-Tryptophan + UDP-D-glucuronate <=> UDP + Tryptophanyl-beta-D-glucuronide | cytosol | - | - | -